ONIVA04G17140 targets
Oryza nivara, PlantRegMap

Method: promoter scan with the factor's binding motif, no further support

Genes with the motif in their promoter (1744):
EPlONIG00000000032, EPlONIG00000000055, EPlONIG00000000056, EPlONIG00000000065, EPlONIG00000000158, EPlONIG00000000199, EPlONIG00000000298, EPlONIG00000000300, EPlONIG00000000417, EPlONIG00000000477, EPlONIG00000000534, EPlONIG00000000687, EPlONIG00000000884, EPlONIG00000000920, EPlONIG00000000923, EPlONIG00000001011, EPlONIG00000001014, EPlONIG00000001041, EPlONIG00000001247, EPlONIG00000001517, EPlONIG00000001662, EPlONIG00000001672, EPlONIG00000001687, EPlONIG00000001742, EPlONIG00000001744,
EPlONIG00000001752, EPlONIG00000001771, EPlONIG00000001808, EPlONIG00000001853, EPlONIG00000001857, ONIVA01G00290, ONIVA01G00410, ONIVA01G00980, ONIVA01G01040, ONIVA01G01190, ONIVA01G01260, ONIVA01G01350, ONIVA01G01360, ONIVA01G01370, ONIVA01G01470, ONIVA01G01770, ONIVA01G01800, ONIVA01G01990, ONIVA01G02660, ONIVA01G02790, ONIVA01G03120, ONIVA01G03140, ONIVA01G03150, ONIVA01G03490, ONIVA01G03770,
ONIVA01G04050, ONIVA01G04210, ONIVA01G04790, ONIVA01G05040, ONIVA01G05070, ONIVA01G05170, ONIVA01G05400, ONIVA01G05420, ONIVA01G05430, ONIVA01G05750, ONIVA01G05930, ONIVA01G06000, ONIVA01G06150, ONIVA01G06170, ONIVA01G06440, ONIVA01G06470, ONIVA01G06860, ONIVA01G06930, ONIVA01G07140, ONIVA01G07480, ONIVA01G07670, ONIVA01G07920, ONIVA01G07990, ONIVA01G08470, ONIVA01G08960,
ONIVA01G10100, ONIVA01G10430, ONIVA01G10490, ONIVA01G10930, ONIVA01G11100, ONIVA01G11400, ONIVA01G11450, ONIVA01G11490, ONIVA01G11570, ONIVA01G11670, ONIVA01G11680, ONIVA01G11970, ONIVA01G12350, ONIVA01G12430, ONIVA01G12440, ONIVA01G12770, ONIVA01G13030, ONIVA01G13120, ONIVA01G13150, ONIVA01G13280, ONIVA01G13780, ONIVA01G13880, ONIVA01G14180, ONIVA01G14340, ONIVA01G14380,
ONIVA01G14870, ONIVA01G14940, ONIVA01G15060, ONIVA01G15370, ONIVA01G15690, ONIVA01G16090, ONIVA01G16100, ONIVA01G16180, ONIVA01G16350, ONIVA01G16440, ONIVA01G16500, ONIVA01G16560, ONIVA01G16790, ONIVA01G16870, ONIVA01G17210, ONIVA01G17430, ONIVA01G17810, ONIVA01G18040, ONIVA01G18140, ONIVA01G18310, ONIVA01G18400, ONIVA01G18520, ONIVA01G18750, ONIVA01G18760, ONIVA01G18890,
ONIVA01G19220, ONIVA01G19430, ONIVA01G19440, ONIVA01G19450, ONIVA01G19850, ONIVA01G20300, ONIVA01G20340, ONIVA01G20690, ONIVA01G20910, ONIVA01G21010, ONIVA01G21230, ONIVA01G21390, ONIVA01G21590, ONIVA01G21800, ONIVA01G21840, ONIVA01G22170, ONIVA01G22320, ONIVA01G22440, ONIVA01G22500, ONIVA01G22860, ONIVA01G23350, ONIVA01G23600, ONIVA01G23610, ONIVA01G23680, ONIVA01G23690,
ONIVA01G24390, ONIVA01G24660, ONIVA01G24870, ONIVA01G25090, ONIVA01G25190, ONIVA01G25440, ONIVA01G25490, ONIVA01G25550, ONIVA01G25650, ONIVA01G25900, ONIVA01G26740, ONIVA01G26760, ONIVA01G27270, ONIVA01G27770, ONIVA01G27840, ONIVA01G28000, ONIVA01G28260, ONIVA01G28280, ONIVA01G28460, ONIVA01G28540, ONIVA01G28750, ONIVA01G29220, ONIVA01G29440, ONIVA01G29520, ONIVA01G29550,
ONIVA01G29650, ONIVA01G29750, ONIVA01G29800, ONIVA01G30520, ONIVA01G30530, ONIVA01G30890, ONIVA01G31250, ONIVA01G31690, ONIVA01G32380, ONIVA01G32400, ONIVA01G32500, ONIVA01G32690, ONIVA01G32810, ONIVA01G32990, ONIVA01G33460, ONIVA01G33730, ONIVA01G33920, ONIVA01G34190, ONIVA01G34600, ONIVA01G34940, ONIVA01G35230, ONIVA01G35860, ONIVA01G35990, ONIVA01G36210, ONIVA01G36220,
ONIVA01G36310, ONIVA01G36340, ONIVA01G36680, ONIVA01G37160, ONIVA01G37390, ONIVA01G37560, ONIVA01G37720, ONIVA01G38080, ONIVA01G38770, ONIVA01G38870, ONIVA01G39010, ONIVA01G39320, ONIVA01G39410, ONIVA01G39750, ONIVA01G39910, ONIVA01G40190, ONIVA01G40290, ONIVA01G40380, ONIVA01G40500, ONIVA01G40770, ONIVA01G41070, ONIVA01G41260, ONIVA01G41480, ONIVA01G41660, ONIVA01G41750,
ONIVA01G42800, ONIVA01G42870, ONIVA01G43010, ONIVA01G43200, ONIVA01G43710, ONIVA01G43820, ONIVA01G44280, ONIVA01G44390, ONIVA01G44400, ONIVA01G45490, ONIVA01G45500, ONIVA01G45530, ONIVA01G45650, ONIVA01G45860, ONIVA01G46290, ONIVA01G46300, ONIVA01G46610, ONIVA01G46660, ONIVA01G46690, ONIVA01G46920, ONIVA01G47370, ONIVA01G47490, ONIVA01G47570, ONIVA01G47600, ONIVA01G47860,
ONIVA01G48070, ONIVA01G48110, ONIVA01G48370, ONIVA01G48540, ONIVA01G48560, ONIVA01G48830, ONIVA01G48840, ONIVA01G48960, ONIVA01G49210, ONIVA01G49350, ONIVA01G49380, ONIVA01G50530, ONIVA01G51140, ONIVA01G51170, ONIVA01G51450, ONIVA01G51550, ONIVA01G51790, ONIVA02G00270, ONIVA02G01080, ONIVA02G01100, ONIVA02G01410, ONIVA02G01630, ONIVA02G01650, ONIVA02G01700, ONIVA02G01810,
ONIVA02G01940, ONIVA02G01970, ONIVA02G02040, ONIVA02G02140, ONIVA02G02570, ONIVA02G02910, ONIVA02G03210, ONIVA02G04970, ONIVA02G05280, ONIVA02G05520, ONIVA02G05750, ONIVA02G05830, ONIVA02G05860, ONIVA02G05880, ONIVA02G06010, ONIVA02G06230, ONIVA02G06470, ONIVA02G06560, ONIVA02G06840, ONIVA02G06890, ONIVA02G07380, ONIVA02G07540, ONIVA02G07600, ONIVA02G07810, ONIVA02G07870,
ONIVA02G08270, ONIVA02G08490, ONIVA02G08590, ONIVA02G08670, ONIVA02G09210, ONIVA02G09270, ONIVA02G09450, ONIVA02G09490, ONIVA02G09510, ONIVA02G09800, ONIVA02G10020, ONIVA02G10170, ONIVA02G10250, ONIVA02G10870, ONIVA02G10960, ONIVA02G11260, ONIVA02G11680, ONIVA02G11710, ONIVA02G11800, ONIVA02G11810, ONIVA02G11820, ONIVA02G11910, ONIVA02G11960, ONIVA02G12150, ONIVA02G12200,
ONIVA02G13000, ONIVA02G13190, ONIVA02G13240, ONIVA02G13260, ONIVA02G13280, ONIVA02G13700, ONIVA02G13780, ONIVA02G13970, ONIVA02G14090, ONIVA02G14140, ONIVA02G14530, ONIVA02G14690, ONIVA02G14910, ONIVA02G15060, ONIVA02G15100, ONIVA02G15260, ONIVA02G15370, ONIVA02G15750, ONIVA02G15770, ONIVA02G15920, ONIVA02G17890, ONIVA02G18010, ONIVA02G18320, ONIVA02G18550, ONIVA02G18610,
ONIVA02G18820, ONIVA02G18860, ONIVA02G18870, ONIVA02G18940, ONIVA02G19350, ONIVA02G19800, ONIVA02G20570, ONIVA02G20740, ONIVA02G20770, ONIVA02G20890, ONIVA02G20910, ONIVA02G21620, ONIVA02G21820, ONIVA02G21890, ONIVA02G21970, ONIVA02G22170, ONIVA02G22220, ONIVA02G22500, ONIVA02G22550, ONIVA02G22870, ONIVA02G22880, ONIVA02G23010, ONIVA02G23150, ONIVA02G23170, ONIVA02G23280,
ONIVA02G23590, ONIVA02G23790, ONIVA02G23850, ONIVA02G24150, ONIVA02G24520, ONIVA02G25430, ONIVA02G25490, ONIVA02G25820, ONIVA02G26080, ONIVA02G26110, ONIVA02G26230, ONIVA02G26240, ONIVA02G26290, ONIVA02G26350, ONIVA02G26650, ONIVA02G26670, ONIVA02G26680, ONIVA02G26710, ONIVA02G26800, ONIVA02G26960, ONIVA02G27060, ONIVA02G27120, ONIVA02G27280, ONIVA02G27590, ONIVA02G27830,
ONIVA02G27840, ONIVA02G28130, ONIVA02G29000, ONIVA02G29900, ONIVA02G29950, ONIVA02G30220, ONIVA02G30270, ONIVA02G31050, ONIVA02G31460, ONIVA02G31730, ONIVA02G32050, ONIVA02G32150, ONIVA02G32210, ONIVA02G32300, ONIVA02G32440, ONIVA02G32910, ONIVA02G33160, ONIVA02G33170, ONIVA02G33240, ONIVA02G33390, ONIVA02G33490, ONIVA02G33500, ONIVA02G34060, ONIVA02G34130, ONIVA02G34330,
ONIVA02G34610, ONIVA02G34660, ONIVA02G34700, ONIVA02G34750, ONIVA02G34860, ONIVA02G35060, ONIVA02G35210, ONIVA02G35280, ONIVA02G35360, ONIVA02G35440, ONIVA02G35790, ONIVA02G35960, ONIVA02G36010, ONIVA02G36140, ONIVA02G36180, ONIVA02G36500, ONIVA02G36540, ONIVA02G36660, ONIVA02G36890, ONIVA02G37130, ONIVA02G37220, ONIVA02G37390, ONIVA02G37950, ONIVA02G38180, ONIVA02G38250,
ONIVA02G38400, ONIVA02G38410, ONIVA02G38640, ONIVA02G39030, ONIVA02G39380, ONIVA02G40130, ONIVA02G40140, ONIVA02G40410, ONIVA02G40830, ONIVA03G00150, ONIVA03G00180, ONIVA03G00200, ONIVA03G00230, ONIVA03G00290, ONIVA03G00310, ONIVA03G00970, ONIVA03G01080, ONIVA03G01800, ONIVA03G01990, ONIVA03G02060, ONIVA03G02090, ONIVA03G02220, ONIVA03G02510, ONIVA03G02680, ONIVA03G02890,
ONIVA03G03230, ONIVA03G03390, ONIVA03G03450, ONIVA03G03830, ONIVA03G04080, ONIVA03G04520, ONIVA03G04770, ONIVA03G04970, ONIVA03G05090, ONIVA03G05110, ONIVA03G05430, ONIVA03G05440, ONIVA03G05450, ONIVA03G05520, ONIVA03G05530, ONIVA03G05740, ONIVA03G05860, ONIVA03G05920, ONIVA03G05990, ONIVA03G06910, ONIVA03G07130, ONIVA03G07170, ONIVA03G08150, ONIVA03G08350, ONIVA03G09970,
ONIVA03G10410, ONIVA03G10460, ONIVA03G11730, ONIVA03G11840, ONIVA03G11900, ONIVA03G12120, ONIVA03G12180, ONIVA03G12630, ONIVA03G12740, ONIVA03G12760, ONIVA03G12780, ONIVA03G12910, ONIVA03G12930, ONIVA03G13200, ONIVA03G13550, ONIVA03G13650, ONIVA03G14770, ONIVA03G15000, ONIVA03G15020, ONIVA03G15100, ONIVA03G15710, ONIVA03G16000, ONIVA03G16060, ONIVA03G16170, ONIVA03G16180,
ONIVA03G16600, ONIVA03G17050, ONIVA03G17740, ONIVA03G17830, ONIVA03G17910, ONIVA03G17980, ONIVA03G18010, ONIVA03G18130, ONIVA03G18260, ONIVA03G18430, ONIVA03G18450, ONIVA03G18620, ONIVA03G18640, ONIVA03G19150, ONIVA03G19750, ONIVA03G19860, ONIVA03G19970, ONIVA03G19980, ONIVA03G20110, ONIVA03G20180, ONIVA03G20380, ONIVA03G20540, ONIVA03G20550, ONIVA03G20590, ONIVA03G20790,
ONIVA03G20920, ONIVA03G21010, ONIVA03G21060, ONIVA03G21450, ONIVA03G21510, ONIVA03G21650, ONIVA03G21670, ONIVA03G21710, ONIVA03G21910, ONIVA03G22110, ONIVA03G22590, ONIVA03G23650, ONIVA03G23720, ONIVA03G23880, ONIVA03G23910, ONIVA03G23920, ONIVA03G24190, ONIVA03G25220, ONIVA03G25500, ONIVA03G25660, ONIVA03G26000, ONIVA03G26200, ONIVA03G26320, ONIVA03G26330, ONIVA03G26640,
ONIVA03G26660, ONIVA03G26860, ONIVA03G27010, ONIVA03G27580, ONIVA03G27750, ONIVA03G27930, ONIVA03G28060, ONIVA03G28450, ONIVA03G28470, ONIVA03G28800, ONIVA03G28980, ONIVA03G29190, ONIVA03G29200, ONIVA03G29380, ONIVA03G29520, ONIVA03G29680, ONIVA03G29700, ONIVA03G29850, ONIVA03G30420, ONIVA03G30640, ONIVA03G30670, ONIVA03G30750, ONIVA03G30900, ONIVA03G31280, ONIVA03G31320,
ONIVA03G31430, ONIVA03G31800, ONIVA03G31910, ONIVA03G32050, ONIVA03G32080, ONIVA03G32490, ONIVA03G32880, ONIVA03G33170, ONIVA03G33470, ONIVA03G33690, ONIVA03G33730, ONIVA03G33760, ONIVA03G33990, ONIVA03G34460, ONIVA03G34690, ONIVA03G34710, ONIVA03G34720, ONIVA03G34780, ONIVA03G34980, ONIVA03G35110, ONIVA03G35430, ONIVA03G35500, ONIVA03G35990, ONIVA03G36390, ONIVA03G36630,
ONIVA03G37070, ONIVA03G37290, ONIVA03G37420, ONIVA03G37550, ONIVA03G37810, ONIVA03G38020, ONIVA03G38570, ONIVA03G38690, ONIVA03G38840, ONIVA03G38890, ONIVA03G39250, ONIVA03G39470, ONIVA03G39570, ONIVA03G39950, ONIVA03G40110, ONIVA03G40510, ONIVA03G40630, ONIVA03G40660, ONIVA03G40700, ONIVA03G40860, ONIVA03G41100, ONIVA03G41140, ONIVA03G41300, ONIVA03G41340, ONIVA03G41580,
ONIVA03G41670, ONIVA03G41700, ONIVA03G42260, ONIVA03G42660, ONIVA03G42710, ONIVA03G43000, ONIVA03G43200, ONIVA03G43230, ONIVA03G43240, ONIVA03G43340, ONIVA03G43350, ONIVA03G43360, ONIVA03G43490, ONIVA03G43500, ONIVA03G43610, ONIVA03G43730, ONIVA03G44010, ONIVA03G44050, ONIVA04G00140, ONIVA04G00940, ONIVA04G01190, ONIVA04G01670, ONIVA04G01690, ONIVA04G01810, ONIVA04G01870,
ONIVA04G02130, ONIVA04G02570, ONIVA04G02910, ONIVA04G03260, ONIVA04G03300, ONIVA04G03620, ONIVA04G03640, ONIVA04G06010, ONIVA04G06290, ONIVA04G06880, ONIVA04G07320, ONIVA04G07570, ONIVA04G07600, ONIVA04G08110, ONIVA04G08460, ONIVA04G08670, ONIVA04G09250, ONIVA04G09540, ONIVA04G09580, ONIVA04G09970, ONIVA04G10230, ONIVA04G11010, ONIVA04G11150, ONIVA04G11190, ONIVA04G11360,
ONIVA04G11720, ONIVA04G12110, ONIVA04G12210, ONIVA04G12480, ONIVA04G12600, ONIVA04G12640, ONIVA04G12770, ONIVA04G12810, ONIVA04G12910, ONIVA04G13990, ONIVA04G14050, ONIVA04G14820, ONIVA04G15330, ONIVA04G15380, ONIVA04G15440, ONIVA04G15650, ONIVA04G15910, ONIVA04G16010, ONIVA04G16020, ONIVA04G16700, ONIVA04G16740, ONIVA04G16780, ONIVA04G16830, ONIVA04G17220, ONIVA04G17300,
ONIVA04G17540, ONIVA04G17680, ONIVA04G17900, ONIVA04G18480, ONIVA04G18540, ONIVA04G18660, ONIVA04G18850, ONIVA04G18960, ONIVA04G20010, ONIVA04G20020, ONIVA04G20210, ONIVA04G20340, ONIVA04G20530, ONIVA04G20650, ONIVA04G20800, ONIVA04G20980, ONIVA04G21000, ONIVA04G21110, ONIVA04G21250, ONIVA04G21280, ONIVA04G21310, ONIVA04G21780, ONIVA04G21870, ONIVA04G21970, ONIVA04G22440,
ONIVA04G22520, ONIVA04G22620, ONIVA04G22770, ONIVA04G22950, ONIVA04G23090, ONIVA04G23150, ONIVA04G23400, ONIVA04G23580, ONIVA04G24130, ONIVA04G24170, ONIVA04G24190, ONIVA04G24250, ONIVA04G24560, ONIVA04G24890, ONIVA04G25090, ONIVA04G25550, ONIVA04G25610, ONIVA04G26390, ONIVA04G26630, ONIVA04G26660, ONIVA04G26970, ONIVA04G27010, ONIVA04G27280, ONIVA04G27350, ONIVA04G27380,
ONIVA04G28670, ONIVA04G28890, ONIVA04G28900, ONIVA04G29840, ONIVA04G29940, ONIVA05G00290, ONIVA05G00850, ONIVA05G00890, ONIVA05G01170, ONIVA05G01240, ONIVA05G01380, ONIVA05G01520, ONIVA05G01540, ONIVA05G01670, ONIVA05G02440, ONIVA05G02520, ONIVA05G02710, ONIVA05G03360, ONIVA05G03420, ONIVA05G03470, ONIVA05G03500, ONIVA05G04160, ONIVA05G04200, ONIVA05G04550, ONIVA05G04760,
ONIVA05G05130, ONIVA05G05540, ONIVA05G05620, ONIVA05G05980, ONIVA05G06160, ONIVA05G06300, ONIVA05G07040, ONIVA05G07350, ONIVA05G07420, ONIVA05G07840, ONIVA05G08340, ONIVA05G08650, ONIVA05G08700, ONIVA05G09110, ONIVA05G11040, ONIVA05G11270, ONIVA05G11510, ONIVA05G11660, ONIVA05G11720, ONIVA05G11730, ONIVA05G11860, ONIVA05G12040, ONIVA05G12290, ONIVA05G12460, ONIVA05G12870,
ONIVA05G13040, ONIVA05G13440, ONIVA05G13650, ONIVA05G13660, ONIVA05G13690, ONIVA05G13810, ONIVA05G13880, ONIVA05G14110, ONIVA05G14220, ONIVA05G14250, ONIVA05G14390, ONIVA05G14620, ONIVA05G14670, ONIVA05G14700, ONIVA05G15120, ONIVA05G15320, ONIVA05G15540, ONIVA05G15680, ONIVA05G15710, ONIVA05G15840, ONIVA05G16050, ONIVA05G16150, ONIVA05G16180, ONIVA05G16230, ONIVA05G16270,
ONIVA05G16400, ONIVA05G17060, ONIVA05G17220, ONIVA05G17340, ONIVA05G17520, ONIVA05G17550, ONIVA05G17750, ONIVA05G17760, ONIVA05G18200, ONIVA05G18210, ONIVA05G18340, ONIVA05G18350, ONIVA05G18680, ONIVA05G18740, ONIVA05G18750, ONIVA05G18790, ONIVA05G18840, ONIVA05G18890, ONIVA05G19040, ONIVA05G19720, ONIVA05G19970, ONIVA05G20220, ONIVA05G20530, ONIVA05G20740, ONIVA05G21360,
ONIVA05G21840, ONIVA05G21880, ONIVA05G22030, ONIVA05G22170, ONIVA05G22460, ONIVA05G23300, ONIVA05G23360, ONIVA05G23660, ONIVA05G24230, ONIVA05G24400, ONIVA05G24510, ONIVA05G24600, ONIVA05G24840, ONIVA05G25560, ONIVA05G25670, ONIVA05G25750, ONIVA05G25990, ONIVA05G26280, ONIVA05G26480, ONIVA05G27770, ONIVA05G27870, ONIVA05G28330, ONIVA05G28480, ONIVA05G28690, ONIVA05G28750,
ONIVA05G28850, ONIVA05G29190, ONIVA05G29850, ONIVA05G30230, ONIVA06G00040, ONIVA06G00180, ONIVA06G00610, ONIVA06G00800, ONIVA06G01080, ONIVA06G01150, ONIVA06G01430, ONIVA06G02020, ONIVA06G02090, ONIVA06G02160, ONIVA06G02170, ONIVA06G02200, ONIVA06G02220, ONIVA06G02470, ONIVA06G02490, ONIVA06G02700, ONIVA06G02890, ONIVA06G03190, ONIVA06G03290, ONIVA06G03970, ONIVA06G04020,
ONIVA06G04140, ONIVA06G04150, ONIVA06G04500, ONIVA06G04940, ONIVA06G05300, ONIVA06G05720, ONIVA06G05730, ONIVA06G06030, ONIVA06G06110, ONIVA06G06230, ONIVA06G06270, ONIVA06G06300, ONIVA06G06350, ONIVA06G06390, ONIVA06G06430, ONIVA06G06840, ONIVA06G06900, ONIVA06G07040, ONIVA06G07130, ONIVA06G07200, ONIVA06G07910, ONIVA06G08040, ONIVA06G08070, ONIVA06G08190, ONIVA06G08320,
ONIVA06G08670, ONIVA06G09660, ONIVA06G09820, ONIVA06G10350, ONIVA06G10370, ONIVA06G10470, ONIVA06G10480, ONIVA06G10660, ONIVA06G10840, ONIVA06G11060, ONIVA06G11070, ONIVA06G11340, ONIVA06G11530, ONIVA06G11580, ONIVA06G11730, ONIVA06G11980, ONIVA06G12020, ONIVA06G12200, ONIVA06G12430, ONIVA06G12460, ONIVA06G12610, ONIVA06G12770, ONIVA06G12940, ONIVA06G13300, ONIVA06G13370,
ONIVA06G13600, ONIVA06G14210, ONIVA06G14620, ONIVA06G14830, ONIVA06G15150, ONIVA06G15170, ONIVA06G15230, ONIVA06G15470, ONIVA06G15560, ONIVA06G15590, ONIVA06G16430, ONIVA06G16440, ONIVA06G16860, ONIVA06G17040, ONIVA06G17440, ONIVA06G17570, ONIVA06G17870, ONIVA06G18470, ONIVA06G18520, ONIVA06G18630, ONIVA06G18880, ONIVA06G18950, ONIVA06G19120, ONIVA06G19230, ONIVA06G19320,
ONIVA06G19800, ONIVA06G20220, ONIVA06G20380, ONIVA06G20540, ONIVA06G20640, ONIVA06G20890, ONIVA06G20910, ONIVA06G20940, ONIVA06G20950, ONIVA06G21360, ONIVA06G21430, ONIVA06G21440, ONIVA06G21690, ONIVA06G21710, ONIVA06G21860, ONIVA06G21950, ONIVA06G22500, ONIVA06G22540, ONIVA06G22830, ONIVA06G22890, ONIVA06G23680, ONIVA06G23910, ONIVA06G23950, ONIVA06G23960, ONIVA06G24160,
ONIVA06G24460, ONIVA06G24560, ONIVA06G24630, ONIVA06G25020, ONIVA06G25400, ONIVA06G25710, ONIVA06G25730, ONIVA06G25770, ONIVA06G25980, ONIVA06G26360, ONIVA06G26370, ONIVA06G26390, ONIVA06G26460, ONIVA06G26590, ONIVA06G26760, ONIVA06G26920, ONIVA06G26950, ONIVA06G27090, ONIVA06G27140, ONIVA06G27160, ONIVA06G27360, ONIVA06G27450, ONIVA06G27610, ONIVA06G27640, ONIVA06G27650,
ONIVA06G27760, ONIVA06G27840, ONIVA06G27960, ONIVA06G28210, ONIVA06G28380, ONIVA06G28510, ONIVA06G28840, ONIVA06G28850, ONIVA06G29010, ONIVA06G29870, ONIVA06G29930, ONIVA06G29980, ONIVA06G30020, ONIVA06G30290, ONIVA06G30420, ONIVA06G30650, ONIVA06G30820, ONIVA06G30850, ONIVA06G30980, ONIVA06G31200, ONIVA07G00020, ONIVA07G00090, ONIVA07G00220, ONIVA07G00230, ONIVA07G00270,
ONIVA07G00280, ONIVA07G00440, ONIVA07G00530, ONIVA07G01350, ONIVA07G01420, ONIVA07G01500, ONIVA07G01530, ONIVA07G01890, ONIVA07G02160, ONIVA07G02340, ONIVA07G02360, ONIVA07G02420, ONIVA07G02950, ONIVA07G03320, ONIVA07G03890, ONIVA07G04080, ONIVA07G04120, ONIVA07G04190, ONIVA07G04440, ONIVA07G04530, ONIVA07G04820, ONIVA07G04850, ONIVA07G05170, ONIVA07G05380, ONIVA07G05440,
ONIVA07G05790, ONIVA07G05800, ONIVA07G05930, ONIVA07G06440, ONIVA07G06910, ONIVA07G07000, ONIVA07G07080, ONIVA07G07220, ONIVA07G07520, ONIVA07G07970, ONIVA07G08050, ONIVA07G08260, ONIVA07G08520, ONIVA07G08560, ONIVA07G08690, ONIVA07G09150, ONIVA07G09450, ONIVA07G09520, ONIVA07G09680, ONIVA07G10180, ONIVA07G10310, ONIVA07G10370, ONIVA07G10680, ONIVA07G11160, ONIVA07G11190,
ONIVA07G11470, ONIVA07G11670, ONIVA07G11940, ONIVA07G12050, ONIVA07G12140, ONIVA07G12360, ONIVA07G12780, ONIVA07G12810, ONIVA07G12830, ONIVA07G13080, ONIVA07G13460, ONIVA07G13560, ONIVA07G13730, ONIVA07G14100, ONIVA07G14460, ONIVA07G14470, ONIVA07G14650, ONIVA07G14700, ONIVA07G15270, ONIVA07G15390, ONIVA07G16330, ONIVA07G16660, ONIVA07G16860, ONIVA07G16950, ONIVA07G17320,
ONIVA07G17340, ONIVA07G17390, ONIVA07G17490, ONIVA07G17670, ONIVA07G18180, ONIVA07G18540, ONIVA07G18580, ONIVA07G18600, ONIVA07G18670, ONIVA07G18710, ONIVA07G18720, ONIVA07G18820, ONIVA07G18870, ONIVA07G19130, ONIVA07G19140, ONIVA07G19190, ONIVA07G19690, ONIVA07G19700, ONIVA07G19860, ONIVA07G20160, ONIVA07G20300, ONIVA07G20330, ONIVA07G20340, ONIVA07G20350, ONIVA07G20490,
ONIVA07G20620, ONIVA07G20650, ONIVA07G20670, ONIVA07G20690, ONIVA07G21010, ONIVA07G21130, ONIVA07G21340, ONIVA07G21440, ONIVA07G21570, ONIVA07G21590, ONIVA07G21730, ONIVA07G21980, ONIVA07G22070, ONIVA07G22310, ONIVA07G22510, ONIVA07G22680, ONIVA07G22730, ONIVA07G23360, ONIVA07G23420, ONIVA07G24040, ONIVA07G24120, ONIVA07G24520, ONIVA07G24930, ONIVA07G25270, ONIVA07G25300,
ONIVA07G25330, ONIVA07G25520, ONIVA07G26200, ONIVA07G26970, ONIVA08G00220, ONIVA08G00730, ONIVA08G00830, ONIVA08G00910, ONIVA08G01060, ONIVA08G01220, ONIVA08G01450, ONIVA08G01620, ONIVA08G01630, ONIVA08G01840, ONIVA08G01930, ONIVA08G02040, ONIVA08G02050, ONIVA08G02360, ONIVA08G02550, ONIVA08G02680, ONIVA08G03240, ONIVA08G03390, ONIVA08G03730, ONIVA08G04650, ONIVA08G04950,
ONIVA08G05110, ONIVA08G05230, ONIVA08G05270, ONIVA08G05580, ONIVA08G06020, ONIVA08G06040, ONIVA08G06560, ONIVA08G07120, ONIVA08G07710, ONIVA08G08530, ONIVA08G08730, ONIVA08G09280, ONIVA08G09640, ONIVA08G09940, ONIVA08G09970, ONIVA08G10330, ONIVA08G10370, ONIVA08G10440, ONIVA08G10520, ONIVA08G10870, ONIVA08G10930, ONIVA08G11060, ONIVA08G11070, ONIVA08G11160, ONIVA08G11390,
ONIVA08G11650, ONIVA08G11690, ONIVA08G11800, ONIVA08G12330, ONIVA08G12610, ONIVA08G12690, ONIVA08G12800, ONIVA08G12980, ONIVA08G13020, ONIVA08G13190, ONIVA08G13380, ONIVA08G14100, ONIVA08G14190, ONIVA08G14200, ONIVA08G14250, ONIVA08G14300, ONIVA08G14880, ONIVA08G15030, ONIVA08G15040, ONIVA08G15110, ONIVA08G15960, ONIVA08G16040, ONIVA08G16330, ONIVA08G16450, ONIVA08G16750,
ONIVA08G16890, ONIVA08G17270, ONIVA08G17320, ONIVA08G17650, ONIVA08G17770, ONIVA08G18110, ONIVA08G18140, ONIVA08G18590, ONIVA08G19000, ONIVA08G19210, ONIVA08G19360, ONIVA08G19370, ONIVA08G19380, ONIVA08G19430, ONIVA08G20060, ONIVA08G20270, ONIVA08G20420, ONIVA08G20430, ONIVA08G20510, ONIVA08G20530, ONIVA08G20920, ONIVA08G20940, ONIVA08G21120, ONIVA08G21250, ONIVA08G21260,
ONIVA08G21490, ONIVA08G21620, ONIVA08G21680, ONIVA08G21830, ONIVA08G22010, ONIVA08G22100, ONIVA08G22220, ONIVA08G22880, ONIVA08G23030, ONIVA08G23120, ONIVA08G23180, ONIVA08G23770, ONIVA08G23860, ONIVA08G23950, ONIVA08G23960, ONIVA08G24060, ONIVA08G24180, ONIVA08G24190, ONIVA08G24330, ONIVA08G24360, ONIVA08G24530, ONIVA08G24580, ONIVA08G24750, ONIVA08G24960, ONIVA08G25030,
ONIVA08G25120, ONIVA08G25150, ONIVA08G25170, ONIVA08G25220, ONIVA08G25700, ONIVA08G26430, ONIVA08G26460, ONIVA08G26780, ONIVA09G00390, ONIVA09G00510, ONIVA09G00910, ONIVA09G01010, ONIVA09G01020, ONIVA09G01120, ONIVA09G01140, ONIVA09G01170, ONIVA09G01180, ONIVA09G01260, ONIVA09G01320, ONIVA09G01360, ONIVA09G01390, ONIVA09G01880, ONIVA09G02100, ONIVA09G02190, ONIVA09G02260,
ONIVA09G02480, ONIVA09G02820, ONIVA09G02970, ONIVA09G03250, ONIVA09G03560, ONIVA09G03620, ONIVA09G04120, ONIVA09G04320, ONIVA09G04530, ONIVA09G04930, ONIVA09G04970, ONIVA09G05320, ONIVA09G05450, ONIVA09G05590, ONIVA09G05630, ONIVA09G05810, ONIVA09G06600, ONIVA09G07260, ONIVA09G07340, ONIVA09G07400, ONIVA09G07610, ONIVA09G07720, ONIVA09G08980, ONIVA09G09200, ONIVA09G09280,
ONIVA09G09960, ONIVA09G10010, ONIVA09G10210, ONIVA09G10400, ONIVA09G10870, ONIVA09G10880, ONIVA09G11040, ONIVA09G11330, ONIVA09G11380, ONIVA09G11460, ONIVA09G11730, ONIVA09G11770, ONIVA09G11790, ONIVA09G13080, ONIVA09G13430, ONIVA09G13520, ONIVA09G13800, ONIVA09G13900, ONIVA09G13930, ONIVA09G14230, ONIVA09G14270, ONIVA09G14300, ONIVA09G14380, ONIVA09G14470, ONIVA09G15120,
ONIVA09G15190, ONIVA09G15450, ONIVA09G15890, ONIVA09G16460, ONIVA09G16670, ONIVA09G16750, ONIVA09G16890, ONIVA09G16970, ONIVA09G16990, ONIVA09G17280, ONIVA09G17710, ONIVA09G18000, ONIVA09G18070, ONIVA09G18290, ONIVA09G18440, ONIVA09G18600, ONIVA09G18650, ONIVA09G19100, ONIVA09G19310, ONIVA09G19370, ONIVA09G19470, ONIVA09G19710, ONIVA09G19920, ONIVA09G20070, ONIVA09G20100,
ONIVA09G20160, ONIVA09G20240, ONIVA09G20300, ONIVA09G20430, ONIVA09G20470, ONIVA09G20490, ONIVA10G00220, ONIVA10G01070, ONIVA10G01200, ONIVA10G01450, ONIVA10G01460, ONIVA10G01690, ONIVA10G02090, ONIVA10G02250, ONIVA10G02320, ONIVA10G02330, ONIVA10G02910, ONIVA10G03000, ONIVA10G03240, ONIVA10G03310, ONIVA10G03860, ONIVA10G04170, ONIVA10G04210, ONIVA10G04660, ONIVA10G04670,
ONIVA10G04680, ONIVA10G04690, ONIVA10G04700, ONIVA10G04710, ONIVA10G04830, ONIVA10G05190, ONIVA10G05200, ONIVA10G06070, ONIVA10G06140, ONIVA10G06260, ONIVA10G06930, ONIVA10G07000, ONIVA10G07370, ONIVA10G07540, ONIVA10G07940, ONIVA10G08100, ONIVA10G08250, ONIVA10G08900, ONIVA10G09030, ONIVA10G09060, ONIVA10G09190, ONIVA10G09710, ONIVA10G09720, ONIVA10G09880, ONIVA10G10400,
ONIVA10G10410, ONIVA10G10450, ONIVA10G10500, ONIVA10G10630, ONIVA10G10640, ONIVA10G10760, ONIVA10G10870, ONIVA10G10880, ONIVA10G11220, ONIVA10G11290, ONIVA10G11590, ONIVA10G11640, ONIVA10G12140, ONIVA10G12360, ONIVA10G12440, ONIVA10G12490, ONIVA10G12510, ONIVA10G12630, ONIVA10G12640, ONIVA10G12860, ONIVA10G12870, ONIVA10G13090, ONIVA10G13160, ONIVA10G13350, ONIVA10G13420,
ONIVA10G13430, ONIVA10G13560, ONIVA10G13570, ONIVA10G14010, ONIVA10G14020, ONIVA10G14210, ONIVA10G14420, ONIVA10G14450, ONIVA10G14480, ONIVA10G15000, ONIVA10G15200, ONIVA10G15620, ONIVA10G15880, ONIVA10G15970, ONIVA10G16260, ONIVA10G16720, ONIVA10G16950, ONIVA10G17500, ONIVA10G17720, ONIVA10G17990, ONIVA10G18180, ONIVA10G18190, ONIVA10G18660, ONIVA10G18780, ONIVA10G18910,
ONIVA10G18920, ONIVA10G19180, ONIVA10G20020, ONIVA10G20150, ONIVA10G20210, ONIVA10G20320, ONIVA10G20900, ONIVA10G21040, ONIVA10G21090, ONIVA10G21210, ONIVA10G21280, ONIVA10G21450, ONIVA10G21500, ONIVA10G21560, ONIVA10G21820, ONIVA10G21920, ONIVA10G21930, ONIVA10G22100, ONIVA10G22170, ONIVA11G00190, ONIVA11G00660, ONIVA11G00920, ONIVA11G02770, ONIVA11G02870, ONIVA11G03000,
ONIVA11G03090, ONIVA11G03200, ONIVA11G03720, ONIVA11G03780, ONIVA11G03790, ONIVA11G03950, ONIVA11G04020, ONIVA11G04930, ONIVA11G05180, ONIVA11G05480, ONIVA11G05860, ONIVA11G05870, ONIVA11G05950, ONIVA11G06130, ONIVA11G06140, ONIVA11G06190, ONIVA11G06490, ONIVA11G06670, ONIVA11G06680, ONIVA11G06800, ONIVA11G07440, ONIVA11G07650, ONIVA11G07860, ONIVA11G08100, ONIVA11G08190,
ONIVA11G08450, ONIVA11G08470, ONIVA11G09010, ONIVA11G09490, ONIVA11G09650, ONIVA11G09750, ONIVA11G09870, ONIVA11G09940, ONIVA11G10040, ONIVA11G10070, ONIVA11G10170, ONIVA11G10530, ONIVA11G10630, ONIVA11G11210, ONIVA11G11410, ONIVA11G11550, ONIVA11G11650, ONIVA11G11930, ONIVA11G11970, ONIVA11G12310, ONIVA11G12400, ONIVA11G12420, ONIVA11G12590, ONIVA11G12670, ONIVA11G13110,
ONIVA11G13180, ONIVA11G13450, ONIVA11G13530, ONIVA11G13660, ONIVA11G14230, ONIVA11G14810, ONIVA11G14890, ONIVA11G14920, ONIVA11G14930, ONIVA11G14970, ONIVA11G15170, ONIVA11G15240, ONIVA11G15590, ONIVA11G15840, ONIVA11G15850, ONIVA11G15880, ONIVA11G15920, ONIVA11G16030, ONIVA11G16140, ONIVA11G16370, ONIVA11G16590, ONIVA11G16650, ONIVA11G17100, ONIVA11G17710, ONIVA11G17840,
ONIVA11G18080, ONIVA11G18160, ONIVA11G18780, ONIVA11G18910, ONIVA11G19060, ONIVA11G19110, ONIVA11G19240, ONIVA11G19790, ONIVA11G19850, ONIVA11G19940, ONIVA11G20020, ONIVA11G20040, ONIVA11G20430, ONIVA11G20520, ONIVA11G20530, ONIVA11G20570, ONIVA11G20890, ONIVA11G20920, ONIVA11G20970, ONIVA11G21230, ONIVA11G21350, ONIVA11G21370, ONIVA11G21910, ONIVA11G21920, ONIVA11G22170,
ONIVA11G22700, ONIVA11G22780, ONIVA11G23100, ONIVA11G23130, ONIVA12G00670, ONIVA12G00790, ONIVA12G00810, ONIVA12G00970, ONIVA12G01030, ONIVA12G01540, ONIVA12G01550, ONIVA12G01700, ONIVA12G01730, ONIVA12G01950, ONIVA12G02310, ONIVA12G02580, ONIVA12G02990, ONIVA12G03420, ONIVA12G03620, ONIVA12G03640, ONIVA12G03660, ONIVA12G03680, ONIVA12G03860, ONIVA12G04210, ONIVA12G04230,
ONIVA12G04240, ONIVA12G04370, ONIVA12G04400, ONIVA12G04440, ONIVA12G04650, ONIVA12G04690, ONIVA12G05630, ONIVA12G05910, ONIVA12G06150, ONIVA12G06450, ONIVA12G06540, ONIVA12G06600, ONIVA12G06710, ONIVA12G06800, ONIVA12G06830, ONIVA12G06880, ONIVA12G07370, ONIVA12G07820, ONIVA12G08090, ONIVA12G08190, ONIVA12G08300, ONIVA12G08470, ONIVA12G08520, ONIVA12G08610, ONIVA12G09640,
ONIVA12G10080, ONIVA12G10240, ONIVA12G10880, ONIVA12G10910, ONIVA12G11060, ONIVA12G11080, ONIVA12G11600, ONIVA12G11880, ONIVA12G12070, ONIVA12G12100, ONIVA12G12150, ONIVA12G12260, ONIVA12G12280, ONIVA12G12300, ONIVA12G12360, ONIVA12G12410, ONIVA12G12650, ONIVA12G12750, ONIVA12G12810, ONIVA12G13040, ONIVA12G13170, ONIVA12G13570, ONIVA12G13920, ONIVA12G14450, ONIVA12G14530,
ONIVA12G14590, ONIVA12G14850, ONIVA12G15090, ONIVA12G15160, ONIVA12G15190, ONIVA12G15200, ONIVA12G15970, ONIVA12G16050, ONIVA12G16180, ONIVA12G16200, ONIVA12G16330, ONIVA12G16390, ONIVA12G16450, ONIVA12G17250, ONIVA12G17530, ONIVA12G18030, ONIVA12G18150, ONIVA12G18200, ONIVA12G18830
